A KEGG organism pathway
Organism: Thermococcus peptonophilus (Prokaryotes > Archaea > Methanobacteriota > Thermococcus)
The steps and any description are KEGG's general ones. This genome's genes are matched to them by orthology.
Only part of this genome's gene assignments is listed here.

## Reaction sequence 1 (genes listed for only part of it)
1) Acetyl-CoA <=> Acetoacetyl-CoA. 2 Acetyl-CoA <=> CoA + Acetoacetyl-CoA (R00238, EC 2.3.1.9). Catalysed by acetyl-CoA C-acetyltransferase: A0127_03090.
2) Acetoacetyl-CoA + Acetyl-CoA => (S)-3-Hydroxy-3-methylglutaryl-CoA. (S)-3-Hydroxy-3-methylglutaryl-CoA + CoA <=> Acetyl-CoA + H2O + Acetoacetyl-CoA (R01978, EC 2.3.3.10). Catalysed by hydroxymethylglutaryl-CoA synthase: A0127_03085.
3) (S)-3-Hydroxy-3-methylglutaryl-CoA => (R)-Mevalonate. (R)-Mevalonate + CoA + 2 NADP+ <=> (S)-3-Hydroxy-3-methylglutaryl-CoA + 2 NADPH + 2 H+ (R02082, EC 1.1.1.34). Catalysed by hydroxymethylglutaryl-CoA reductase (NADPH): A0127_00535.
4) (R)-Mevalonate => (R)-5-Phosphomevalonate. ATP + (R)-Mevalonate <=> ADP + (R)-5-Phosphomevalonate (R02245, EC 2.7.1.36). Catalysed by mevalonate kinase: A0127_07825.
5) (R)-5-Phosphomevalonate => trans-Anhydromevalonate 5-phosphate. (R)-5-Phosphomevalonate <=> trans-Anhydromevalonate 5-phosphate + H2O (R12894, EC 4.2.1.182). Catalysed by phosphomecalonate degydratase small subunit: A0127_08685; phosphomecalonate degydratase large subunit: A0127_08680.
6) trans-Anhydromevalonate 5-phosphate => Isopentenyl phosphate. trans-Anhydromevalonate 5-phosphate <=> Isopentenyl phosphate + CO2 (R12895, EC 4.1.1.126). Catalysed by flavin prenyltransferase: A0127_01785; anhydromevalonate phosphate decarboxylase: A0127_00490.
7) From the product of step 3: (R)-Mevalonate => (R)-Mevalonate 3-phosphate. Reaction R10779.
8) (R)-Mevalonate 3-phosphate => (R)-Mevalonate 3,5-bisphosphate. Reaction R10780.
9) (R)-Mevalonate 3,5-bisphosphate => Isopentenyl phosphate. Reaction R10781.
10) Isopentenyl phosphate => Isopentenyl diphosphate. ATP + Isopentenyl phosphate <=> ADP + Isopentenyl diphosphate (R10093, EC 2.7.4.26). Catalysed by isopentenyl phosphate kinase: A0127_07835.
11) Isopentenyl diphosphate <=> Dimethylallyl diphosphate (R01123, EC 5.3.3.2). Catalysed by isopentenyl-diphosphate Delta-isomerase: A0127_07850.

## Reaction sequence 2
1) Dimethylallyl diphosphate + Isopentenyl diphosphate => Geranyl diphosphate. Dimethylallyl diphosphate + Isopentenyl diphosphate <=> Diphosphate + Geranyl diphosphate (R01658, EC 2.5.1.1). Catalysed by geranylgeranyl diphosphate synthase, type I: A0127_07865.
2) Geranyl diphosphate + Isopentenyl diphosphate => trans,trans-Farnesyl diphosphate. Geranyl diphosphate + Isopentenyl diphosphate <=> Diphosphate + trans,trans-Farnesyl diphosphate (R02003, EC 2.5.1.10). Catalysed by geranylgeranyl diphosphate synthase, type I: A0127_07865.
3) trans,trans-Farnesyl diphosphate + Isopentenyl diphosphate => Geranylgeranyl diphosphate. trans,trans-Farnesyl diphosphate + Isopentenyl diphosphate <=> Diphosphate + Geranylgeranyl diphosphate (R02061, EC 2.5.1.29). Catalysed by geranylgeranyl diphosphate synthase, type I: A0127_07865.

## Further reactions
- Geranylgeranyl diphosphate => tritrans,heptacis-Undecaprenyl diphosphate. Geranylgeranyl diphosphate + 7 Isopentenyl diphosphate <=> 7 Diphosphate + tritrans,heptacis-Undecaprenyl diphosphate (R09730, EC 2.5.1.89). Catalysed by tritrans,polycis-undecaprenyl-diphosphate synthase [geranylgeranyl-diphosphate specific]: A0127_09070.

The pathway described above: Terpenoid backbone biosynthesis - Thermococcus peptonophilus
KEGG pathway tpep00900
Class: Metabolism > Metabolism of terpenoids and polyketides

Terpenoids, also known as isoprenoids, are a large class of natural products consisting of isoprene (C5) units. There are two biosynthetic pathways, the mevalonate pathway and the non-mevalonate pathway or the MEP/DOXP pathway, for the terpenoid building blocks: isopentenyl diphosphate (IPP) and dimethylallyl diphosphate (DMAPP). The action of prenyltransferases then generates higher-order building blocks: geranyl diphosphate (GPP), farsenyl diphosphate (FPP), and geranylgeranyl diphosphate (GGPP), which are the precursors of monoterpenoids (C10), sesquiterpenoids (C15), and diterpenoids (C20), respectively. Condensation of these building blocks gives rise to the precursors of sterols (C30) and carotenoids (C40). The MEP/DOXP pathway is absent in higher animals and fungi, but in green plants the MEP/DOXP and mevalonate pathways co-exist in separate cellular compartments. The MEP/DOXP pathway, operating in the plastids, is responsible for the formation of essential oil monoterpenes and linalyl acetate, some sesquiterpenes, diterpenes, and carotenoids and phytol. The mevalonate pathway, operating in the cytosol, gives rise to triterpenes, sterols, and most sesquiterpenes.

## Modules complete in this genome
- C10-C20 isoprenoid biosynthesis, bacteria (M00364)
- C10-C20 isoprenoid biosynthesis, archaea (M00365)
- C5 isoprenoid biosynthesis, mevalonate pathway, archaea (M00849)
